Organism: Lotus japonicus
Source: MapMan bin assignment (MapMan store resource 543)

Genes assigned to this bin (1):
- lotjagi4g1v0307100

MapMan bin: Secondary metabolism > betaines > glycinebetaine biosynthesis > choline monooxygenase
Identifier: 9.3.1.1
Parent bin: Secondary metabolism > betaines > glycinebetaine biosynthesis
